1,4-dihydroxy-2-naphthoate biosynthesis in Bradyrhizobium canariense

Class: Quinol/quinone metabolism. Proteins placed by automatic annotation (unreviewed entries).

Sub-pathway: 1,4-dihydroxy-2-naphthoate from chorismate
Step 6 of 7: 1,4-dihydroxy-2-naphthoyl-CoA synthase (EC 4.1.3.36). Genes: menB (SAMN05444158_2145, A0A1H1SFW5)
  2-succinylbenzoyl-CoA + H(+) = 1,4-dihydroxy-2-naphthoyl-CoA + H2O [RHEA:26562]
